Target: Proca1
Organism: Mus musculus (translated from human by orthology)
Evidence: text mining, prediction, high-throughput screens or automatic expansion of pathway diagrams; not curated as such by hand
Identifier: B0QZF7
Protein name: Protein PROCA1

Text-mined or predicted regulation:
1. Transcription factors without a cited paper, each regulates transcription of Proca1: Ctcf, Egr1, Ets1, Foxa1, Hnf4a, Mitf, Tfap2c [PAZAR, DoRothEA confidence D]; E2f4 [JASPAR, PAZAR, DoRothEA confidence C]